Organism: Coffea canephora
Source: MapMan bin assignment (PLAZA 5.0)

Genes assigned to this bin (1):
- Cc00_g15670

MapMan bin: Cell cycle organisation > germline development > central cell fertilization > regulatory factor (GLAUCE)
Identifier: 13.7.3.1
Parent bin: Cell cycle organisation > germline development > central cell fertilization
